folate transformations II

Organism: Cicer arietinum ICC4958
Source: Carietinum_icc4958Cyc enzyme list, placed on PMN pathways by enzyme name (computationally predicted pathway/genome database)

Identifier: PWY-3841
Pathway class: Folate Transformations
Evidence in the reference record: computational

Summary (from the reference record of this pathway):
General information: The formation of the formyl and methyl derivatives of tetrahydrofolate (vitamin B9) (tetrahydrofolate biosynthesis II) directly involved in or representing sidesteps of the biosynthesis of this vital cofactors [PMID 9190084] [PMID 10785666] is displayed in this pathway. Folates are involved in a wide range of key metabolic functions in plants [PMID 11960743] [PMID 12644692] mediating fluxes through C1-pathways with a high demand for methylated compounds such as secondary metabolites [PMID 11337394]. Plants prefer the polyglutamylated forms of folates (compare folate polyglutamylation, folate polyglutamylation II) since the turnover rate of those compounds is markedly increased [PMID 9190084] and meets the high demands for folates as observed in plants [PMID 11960743]. In addition the conjugated forms of folate facilitate the retention of the vitamin within the cell and its subcellular compartments [PMID 1916088]. The plant enzymes involved in this pathway, although essentially catalyzing the same steps, have been found to differ in many regards from their bacterial counterparts [PMID 9190084] [PMID 14745019] [PMID 15500462]. Special information: Folates are tripartite molecules and are made up of pterin, p-aminobenzoate (pPABA) and glutamate moieties. The one-carbon units are either attached to the N-5 of the pterin moietie, to the N-10 of the pPAPA moiety or are brigded in between those two (e.g. 5,10-methenyl or methylene-THF). The different forms of folates are jointly connected and easily convertible into each other through a tight network of reactions (folate transformations I). Most of the enzymes have been identified in plants but some of them such as the formyltetrahydrofolate deformylase, presumably involved in the mutual conversion of tetrahydrofolate and its 10-formyl derivative remain to be demonstrated. Among the many folates (6S)-5-formyl-tetrahydrofolate mono-L-glutamate is the most enigmatic compound involved in the folate biosynthesis. (6S)-5-formyl-tetrahydrofolate mono-L-glutamate is the only folate derivative that does not serve as a cofactor in the C1-metabolism, but it is the most frequent and stable form of folates found in plants [PMID 8480361]. Moreover, (6S)-5-formyl-tetrahydrofolate mono-L-glutamate is known to inhibit most of the folate dependent enzymes at physiological concentrations. The biological role of this compound is still poorly understood but it has been discussed as factor involved in the regulation of essential biosynthetic steps such as the formation of serine during photorespiration [PMID 15888445] [PMID 12207015]. The complete set of folate enzymes is only present in mitochondria. However, the recent discovery that folylpolyglutamate synthases are present in cytosol, mitochondria and plastids with each of them encoded by a different gene in Arabidopsis thaliana [PMID 11752472] points to the fact that at least parts of the pathway can be carried out independently in those compartments. Interestingly, the enzyme hydrolyzing the polyglutamylated folates (γ-glutamyl hydrolase) has been found to be an extracellular enzyme in plants [PMID 8912628]. Consequently, the transport and exact conversion of folates and their derivatives within the different cell compartments and their regulation pattern remains to be clarified before successfully attempting the endeavor to genetically engineer this pathway.

Reaction steps:
1. L-serine + a tetrahydrofolate <=> glycine + a 5,10-methylenetetrahydrofolate + H2O (EC 2.1.2.1; GLYOHMETRANS-RXN)
   enzyme: 5,10-methylenetetrahydrofolate:glycine hydroxymethyltransferase, encoded by Ca_13271, Ca_13642, Ca_24041, Ca_13680, Ca_24294, Ca_24299, Ca_24302, Ca_24454, Ca_02479, Ca_02801, Ca_16347, Ca_29229
   follows step 3, 6
2. a 5,10-methylenetetrahydrofolate + dUMP => dTMP + a 7,8-dihydrofolate (EC 2.1.1.45; THYMIDYLATESYN-RXN)
   enzyme: thymidylate synthase, encoded by Ca_14468, Ca_18856
   follows step 4
3. a 7,8-dihydrofolate + NADPH + H+ => a tetrahydrofolate + NADP+ (EC 1.5.1.3; DIHYDROFOLATEREDUCT-RXN)
   enzyme: dihydrofolate reductase, encoded by Ca_06851, Ca_14468, Ca_28418, Ca_18856
4. glycine + a tetrahydrofolate + NAD+ => a 5,10-methylenetetrahydrofolate + ammonium + CO2 + NADH (EC 1.4.1.27; GCVMULTI-RXN)
   enzyme: gcv system, encoded by Ca_16914
   follows step 6
5. a 5,10-methylenetetrahydrofolate + H+ + NADH => a 5-methyltetrahydrofolate + NAD+ (EC 1.5.1.20; 1.5.1.20-RXN)
   enzyme: 5,10-methylenetetrahydrofolate reductase, encoded by Ca_11007
   follows step 1
6. L-homocysteine + a 5-methyltetrahydrofolate => L-methionine + a tetrahydrofolate (EC 2.1.1.13; HOMOCYSMETB12-RXN)
   no enzyme is linked to this step in the database
7. a tetrahydrofolate + ATP + formate <=> an N10-formyltetrahydrofolate + ADP + phosphate (EC 6.3.4.3; FORMATETHFLIG-RXN)
   enzyme: formate:tetrahydropteroylpolyglutamate ligase, encoded by Ca_11824
8. a 5,10-methylenetetrahydrofolate + NADP+ <=> a 5,10-methenyltetrahydrofolate + NADPH (EC 1.5.1.5; METHYLENETHFDEHYDROG-NADP-RXN)
   enzyme: methylenetetrahydrofolate dehydrogenase, encoded by Ca_06440, Ca_04368, Ca_10794, Ca_12124, Ca_05411
   follows step 1, 4
9. a (6S)-5-formyltetrahydrofolate + ATP => a 5,10-methenyltetrahydrofolate + ADP + phosphate (EC 6.3.3.2; 5-FORMYL-THF-CYCLO-LIGASE-RXN)
   enzyme: 5-formyltetrahydrofolate cyclo-ligase, encoded by Ca_24756, Ca_00639, Ca_00640, Ca_28643
   follows step 10
10. a 5,10-methenyltetrahydrofolate + H2O => a (6S)-5-formyltetrahydrofolate + H+ (RXN-6321)
   no enzyme is linked to this step in the database
   follows step 8
11. a 5,10-methenyltetrahydrofolate + H2O <=> an N10-formyltetrahydrofolate + H+ (EC 3.5.4.9; METHENYLTHFCYCLOHYDRO-RXN)
   enzyme: methenyltetrahydrofolate cyclohydrolase, encoded by Ca_06440, Ca_04368, Ca_10794, Ca_12124, Ca_05411
   follows step 9, 8

Genes (28): Ca_13271, Ca_13642, Ca_24041, Ca_13680, Ca_24294, Ca_24299, Ca_24302, Ca_24454, Ca_02479, Ca_02801, Ca_16347, Ca_29229, Ca_14468, Ca_18856, Ca_06851, Ca_28418, Ca_16914, Ca_11007, Ca_11824, Ca_06440, Ca_04368, Ca_10794, Ca_12124, Ca_05411, Ca_24756, Ca_00639, Ca_00640, Ca_28643
